Pathway: O-Antigen nucleotide sugar biosynthesis - Methylogaea oryzae
KEGG pathway moz00541
Organism: Methylogaea oryzae (Prokaryotes > Bacteria > other Gammaproteobacteria > Methylogaea)
Derived from the reference map by orthology, which does not show that the pathway is active here.
Class: Metabolism > Glycan biosynthesis and metabolism

The O-antigen is a repetitive glycan polymer with a repeat unit of two to six sugar residues, and comprises the outermost and immunogenic domain of the lipopolysaccharide (map00540). Most of the sugar residues are derived from nucleotide sugars and the genes for their biosynthesis seem to be well conserved among Gram-negative bacterial species. They include UDP-sugars synthesized from Glc-1P via UDP-Glc or from GlcNAc-1P via UDP-GlcNAc, GDP-sugars synthesized from Fru-6P via GDP-Man, and dTDP-sugars and CDP-sugars synthesized from Glc-1P via dTDP-Glc and CDP-Glc, respectively. CMP-sugars are also synthesized from UDP-GlcNAc. The O-antigen nucleotide sugar biosynthesis genes often form gene clusters with glycosyltransferase genes and other processing genes such as for translocation and polymerization.

dTDP-L-Rha biosynthesis, Glc-1P => dTDP-L-Rha (module M00793, complete in this genome):
1. D-Glucose 1-phosphate => dTDP-glucose. dTTP + D-Glucose 1-phosphate <=> Diphosphate + dTDP-glucose (R02328, EC 2.7.7.24). Catalysed by glucose-1-phosphate thymidylyltransferase: rmlA (MoryE10_05130).
2. dTDP-glucose => dTDP-4-oxo-6-deoxy-D-glucose. dTDP-glucose <=> dTDP-4-oxo-6-deoxy-D-glucose + H2O (R06513, EC 4.2.1.46). Catalysed by dTDP-glucose 4,6-dehydratase: rfbB (MoryE10_05120).
3. dTDP-4-oxo-6-deoxy-D-glucose <=> dTDP-4-dehydro-beta-L-rhamnose (R06514, EC 5.1.3.13). Catalysed by dTDP-4-dehydrorhamnose 3,5-epimerase: rfbC-1 (MoryE10_05140).
4. dTDP-4-dehydro-beta-L-rhamnose => dTDP-L-rhamnose. dTDP-L-rhamnose + NADP+ <=> dTDP-4-dehydro-beta-L-rhamnose + NADPH + H+ (R02777, EC 1.1.1.133). Catalysed by dTDP-4-dehydrorhamnose reductase: MoryE10_05150, MoryE10_21770.

GDP-L-Fuc biosynthesis, GDP-Man => GDP-L-Fuc (module M01016, complete in this genome):
1. GDP-mannose => GDP-4-dehydro-6-deoxy-D-mannose. GDP-mannose <=> GDP-4-dehydro-6-deoxy-D-mannose + H2O (R00888, EC 4.2.1.47). Catalysed by GDPmannose 4,6-dehydratase: gmd (MoryE10_16080).
2. GDP-4-dehydro-6-deoxy-D-mannose => GDP-L-fucose. GDP-L-fucose + NADP+ <=> GDP-4-dehydro-6-deoxy-D-mannose + NADPH + H+ (R05692, EC 1.1.1.271). Catalysed by GDP-L-fucose synthase: fcl (MoryE10_16070).

Further reactions:
* UDP-N-acetyl-alpha-D-glucosamine => UDP-2-acetamido-2,6-dideoxy-beta-L-arabino-hexos-4-ulose. UDP-N-acetyl-alpha-D-glucosamine <=> UDP-2-acetamido-2,6-dideoxy-beta-L-arabino-hexos-4-ulose + H2O (R09697, EC 4.2.1.115). Catalysed by UDP-N-acetylglucosamine 4,6-dehydratase: wbjB (MoryE10_21780).
* UDP-glucose => UDP-glucuronate. UDP-glucose + H2O + 2 NAD+ <=> UDP-glucuronate + 2 NADH + 2 H+ (R00286, EC 1.1.1.22). Catalysed by UDPglucose 6-dehydrogenase: MoryE10_25700.
* GDP-4-dehydro-6-deoxy-D-mannose => GDP-4-dehydro-3,6-dideoxy-alpha-D-mannose. GDP-4-dehydro-6-deoxy-D-mannose + L-Glutamate <=> GDP-4-dehydro-3,6-dideoxy-alpha-D-mannose + 2-Oxoglutarate + Ammonia (R11409, EC 4.2.1.168). Catalysed by GDP-4-dehydro-6-deoxy-alpha-D-mannose 3-dehydratase: MoryE10_16090.
* UDP-N-acetyl-alpha-D-glucosamine <=> UDP-N-acetyl-D-mannosamine (R00420, EC 5.1.3.14). Catalysed by UDP-N-acetylglucosamine 2-epimerase (non-hydrolysing): MoryE10_21790.
* D-Mannose 1-phosphate <=> GDP-mannose. GTP + D-Mannose 1-phosphate <=> Diphosphate + GDP-mannose (R00885, EC 2.7.7.13). Catalysed by mannose-1-phosphate guanylyltransferase / mannose-6-phosphate isomerase: MoryE10_16120.
* D-Glucose 1-phosphate <=> UDP-glucose. UTP + D-Glucose 1-phosphate <=> Diphosphate + UDP-glucose (R00289, EC 2.7.7.9). Catalysed by UTP--glucose-1-phosphate uridylyltransferase: galU (MoryE10_22710).
* N-Acetyl-alpha-D-glucosamine 1-phosphate => UDP-N-acetyl-alpha-D-glucosamine. UTP + N-Acetyl-alpha-D-glucosamine 1-phosphate <=> Diphosphate + UDP-N-acetyl-alpha-D-glucosamine (R00416, EC 2.7.7.23). Catalysed by bifunctional UDP-N-acetylglucosamine pyrophosphorylase / glucosamine-1-phosphate N-acetyltransferase: glmU (MoryE10_34750).

Other genes on the map:
* galE (MoryE10_14590): UDP-glucose 4-epimerase GalE [K01784; EC 5.1.3.2]
* uge (MoryE10_14560): NAD-dependent epimerase [K08679; EC 5.1.3.6]
* MoryE10_16110: phosphomannomutase [K01840; EC 5.4.2.8]

Compounds on the reference map, across all species:
UDP-glucose; UDP-N-acetyl-alpha-D-glucosamine; UDP-alpha-D-galactose; D-Fructose 6-phosphate; GDP-mannose; D-Glucose 1-phosphate; CMP-N-acetylneuraminate; UDP-glucuronate; UDP-N-acetyl-D-galactosamine; N-Acetylneuraminate; D-Mannose 6-phosphate; GDP-L-fucose; CDP-glucose; UDP-D-galacturonate; D-Mannose 1-phosphate; N-Acetyl-D-mannosamine; dTDP-4-dehydro-beta-L-rhamnose; dTDP-glucose; UDP-N-acetyl-D-mannosamine; CDP-4-dehydro-6-deoxy-D-glucose; GDP-4-dehydro-6-deoxy-D-mannose; CDP-abequose; UDP-L-iduronate; GDP-6-deoxy-D-talose; GDP-6-deoxy-D-mannose; dTDP-6-deoxy-beta-L-talose; dTDP-L-rhamnose; CDP-3,6-dideoxy-D-glucose; CDP-3,6-dideoxy-D-mannose; UDP-alpha-D-galactofuranose; dTDP-4-amino-4,6-dideoxy-D-glucose; CDP-4-dehydro-3,6-dideoxy-D-glucose; dTDP-4-amino-4,6-dideoxy-D-galactose; N-Acetyl-alpha-D-glucosamine 1-phosphate; UDP-N-acetyl-2-amino-2-deoxy-D-glucuronate; UDP-2-acetamido-4-dehydro-2,6-dideoxyglucose; UDP-2-acetamido-4-amino-2,4,6-trideoxy-alpha-D-glucose; dTDP-4-acetamido-4,6-dideoxy-D-glucose; UDP-N-acetyl-D-mannosaminouronate; dTDP-D-fucose; dTDP-4-oxo-6-deoxy-D-glucose; dTDP-3-oxo-6-deoxy-D-glucose; dTDP-3-amino-3,6-dideoxy-D-glucose; UDP-N-acetyl-D-galactosaminuronic acid; CDP-4-dehydro-3,6-dideoxy-D-glucose epimer; CDP-ascarylose; UDP-2,3-diacetamido-2,3-dideoxy-alpha-D-glucuronate; UDP-2,3-diacetamido-2,3-dideoxy-alpha-D-mannuronate; UDP-2-acetamido-2,6-dideoxy-beta-L-arabino-hexos-4-ulose; dTDP-3-amino-3,6-dideoxy-alpha-D-galactopyranose; dTDP-3-dehydro-6-deoxy-alpha-D-galactopyranose; UDP-4-amino-4,6-dideoxy-N-acetyl-beta-L-altrosamine; UDP-2,4-bis(acetamido)-2,4,6-trideoxy-beta-L-altropyranose; 2,4-Bis(acetamido)-2,4,6-trideoxy-beta-L-altropyranose; Pseudaminic acid; CMP-pseudaminic acid; dTDP-3-acetamido-3,6-dideoxy-alpha-D-galactopyranose; UDP-2-acetamido-3-amino-2,3-dideoxy-alpha-D-glucuronate; UDP-2-acetamido-2-deoxy-alpha-D-ribo-hex-3-uluronate; dTDP-4-acetamido-4,6-dideoxy-alpha-D-galactose; GDP-4-dehydro-3,6-dideoxy-alpha-D-mannose; GDP-beta-L-colitose; GDP-4-amino-4,6-dideoxy-alpha-D-mannose; GDP-4-acetamido-4,6-dideoxy-alpha-D-mannose; dTDP-alpha-D-fucofuranose; UDP-2-acetamido-2,6-dideoxy-beta-L-talose; UDP-2-acetamido-2,6-dideoxy-beta-L-lyxo-4-hexulose; UDP-N-acetyl-beta-L-fucosamine; UDP-2-acetamido-2-deoxy-alpha-D-galacturonamide; UDP-2,3-dideoxy-2-acetamido-3-acetamidino-alpha-D-mannuronic acid; UDP-2-acetamido-4-(D-alanylamino)-2,4,6-trideoxy-alpha-D-glucopyranose; UDP-2-acetamido-4-(D-alanylamino)-2,4,6-trideoxy-alpha-D-mannopyranose; 2-Acetamido-4-(D-alanylamino)-2,4,6-trideoxy-D-mannopyranose; 5-N-Acetyl-7-N-(D-alanyl)-legionaminic acid; CMP-5-N-acetyl-7-N-(D-alanyl)-legionaminic acid; UDP-2,4-diacetamido-2,4,6-trideoxy-beta-L-idose; UDP-2,4-diacetamido-2,4,6-trideoxy-beta-L-gulose; 2,4-Diacetamido-2,4,6-trideoxy-beta-L-gulose; 5,7-Diacetamido-3,5,7,9-tetradeoxy-L-glycero-D-galacto-non-2-ulosonic acid; CMP-5,7-diacetamido-3,5,7,9-tetradeoxy-L-glycero-D-galacto-non-2-ulosonic acid; dTDP-3-acetamido-3,6-dideoxy-alpha-D-glucose; UDP-2-acetamido-2,6-dideoxy-beta-L-mannose; UDP-2-acetamido-2,6-dideoxy-beta-L-glucose; UDP-2-acetamido-2,6-dideoxy-alpha-D-galactose; UDP-2-acetamido-2,6-dideoxy-alpha-D-glucose; UDP-2,6-dideoxy-2-acetamidino-beta-L-galactose; UDP-4-amino-4,6-dideoxy-N-acetyl-beta-L-idosamine; GDP-N-formyl-alpha-D-perosamine; UDP-2-acetamido-4-amino-2,4,6-trideoxy-D-galactose; UDP-2-acetamido-2-deoxy-L-altruronic acid

Modules complete in this genome:
* CMP-KDO biosynthesis, ribulose-5P => CMP-KDO (M00063)
* ADP-LDmanHep biosynthesis, sedoheptulose-7P => ADP-LDmanHep (M00064)
* dTDP-L-Rha biosynthesis, Glc-1P => dTDP-L-Rha (M00793)
* GDP-L-Fuc biosynthesis, GDP-Man => GDP-L-Fuc (M01016)

Related pathways:
* Amino sugar and nucleotide sugar metabolism
